Pathway: Selenocompound metabolism - Pampinifervens florentissimum
KEGG pathway pflo00450
Organism: Pampinifervens florentissimum (Prokaryotes > Bacteria > Aquificota > Pampinifervens)
Projected from a reference pathway through KEGG orthologs, so not all of it need apply to this organism.
Only part of this genome's gene assignments is listed here.
Class: Metabolism > Metabolism of other amino acids

Reactions
* Hydrogen selenide => Selenophosphoric acid. ATP + Hydrogen selenide + H2O <=> AMP + Selenophosphoric acid + Orthophosphate (R03595, EC 2.7.9.3). Catalysed by selenide, water dikinase: selD (G3M65_08270).
* L-Seryl-tRNA(Sec) + Selenophosphoric acid => L-Selenocysteinyl-tRNA(Sec). L-Seryl-tRNA(Sec) + Selenophosphoric acid <=> L-Selenocysteinyl-tRNA(Sec) + Orthophosphate (R08219, EC 2.9.1.1). Catalysed by L-seryl-tRNA(Ser) seleniumtransferase: G3M65_07235.
* Selenate => Adenylyl selenate. ATP + Selenate <=> Diphosphate + Adenylyl selenate (R04929, EC 2.7.7.4). Catalysed by sulfate adenylyltransferase: sat (G3M65_03350).
* Selenohomocysteine => L-Selenomethionine. Selenohomocysteine + 5-Methyltetrahydropteroyltri-L-glutamate <=> L-Selenomethionine + Tetrahydropteroyltri-L-glutamate (R09365, EC 2.1.1.14). Catalysed by 5-methyltetrahydropteroyltriglutamate--homocysteine methyltransferase: metE (G3M65_06595).
* Selenite => Hydrogen selenide. Hydrogen selenide + 3 NADP+ + 3 H2O <=> Selenite + 3 NADPH + 5 H+ (R03596, EC 1.8.1.9). Catalysed by thioredoxin reductase (NADPH): trxB (G3M65_03155), trxB (G3M65_03650).
* Methylselenic acid => Methaneselenol. 2 NADPH + 2 H+ + Methylselenic acid <=> 2 NADP+ + 2 H2O + Methaneselenol (R09372, EC 1.8.1.9). Catalysed by thioredoxin reductase (NADPH): trxB.
